Hexose metabolism in Merops nubicus

Class: Carbohydrate metabolism. Proteins placed by automatic annotation (unreviewed entries).

Member: aldose 1-epimerase (EC 5.1.3.3). Genes: N331_08673 (A0A091RAH4)
  alpha-D-glucose = beta-D-glucose [RHEA:10264]
  alpha-D-galactose = beta-D-galactose [RHEA:28675]
Member: hexokinase (EC 2.7.1.1); glucokinase (EC 2.7.1.2). Genes: N331_03588 (A0A091QY45), N331_03812 (A0A091REM0)
  D-glucose + ATP = D-glucose 6-phosphate + ADP + H(+) [RHEA:17825]
  a D-hexose + ATP = a D-hexose 6-phosphate + ADP + H(+) [RHEA:22740]
Member: hexokinase (EC 2.7.1.1); glucokinase (EC 2.7.1.2). Genes: N331_06869 (A0A091RPL2)
  D-glucose + ATP = D-glucose 6-phosphate + ADP + H(+) [RHEA:17825]
  a D-hexose + ATP = a D-hexose 6-phosphate + ADP + H(+) [RHEA:22740]
  D-fructose + ATP = D-fructose 6-phosphate + ADP + H(+) [RHEA:16125]
